A KEGG organism pathway
Organism: Candidatus Nitrosacidococcus tergens (Prokaryotes > Bacteria > other Gammaproteobacteria > Nitrosacidococcus)
Derived from the reference map by orthology, which does not show that the pathway is active here.
Only part of this genome's gene assignments is listed here.

## Genes
- rplA (NSCAC_0343): large subunit ribosomal protein L1 [K02863]
- rplJ (NSCAC_0344): large subunit ribosomal protein L10 [K02864]
- rplK (NSCAC_0342): large subunit ribosomal protein L11 [K02867]
- rplM (NSCAC_0175): large subunit ribosomal protein L13 [K02871]
- rplN (NSCAC_0363): large subunit ribosomal protein L14 [K02874]
- rplO (NSCAC_0372): large subunit ribosomal protein L15 [K02876]
- rplP (NSCAC_0360): large subunit ribosomal protein L16 [K02878]
- rplQ (NSCAC_0378): large subunit ribosomal protein L17 [K02879]
- rplR (NSCAC_0369): large subunit ribosomal protein L18 [K02881]
- rplS (NSCAC_0531): large subunit ribosomal protein L19 [K02884]
- rplB (NSCAC_0356): large subunit ribosomal protein L2 [K02886]
- rplT (NSCAC_1009): large subunit ribosomal protein L20 [K02887]
- rplU (NSCAC_1707): large subunit ribosomal protein L21 [K02888]
- rplV (NSCAC_0358): large subunit ribosomal protein L22 [K02890]
- rplW (NSCAC_0355): large subunit ribosomal protein L23 [K02892]
- rplX (NSCAC_0364): large subunit ribosomal protein L24 [K02895]
- rplY (NSCAC_1742): large subunit ribosomal protein L25 [K02897]
- rpmA (NSCAC_1708): large subunit ribosomal protein L27 [K02899]
- rpmB (NSCAC_1495): large subunit ribosomal protein L28 [K02902]
- rpmC (NSCAC_0361): large subunit ribosomal protein L29 [K02904]
- rplC (NSCAC_0353): large subunit ribosomal protein L3 [K02906]
- rpmD (NSCAC_0371): large subunit ribosomal protein L30 [K02907]
- rpmE (NSCAC_0060): large subunit ribosomal protein L31 [K02909]
- rpmF (NSCAC_0919): large subunit ribosomal protein L32 [K02911]
- rpmG (NSCAC_1496): large subunit ribosomal protein L33 [K02913]
- rpmH (NSCAC_1783): large subunit ribosomal protein L34 [K02914]
- rpmI (NSCAC_1010): large subunit ribosomal protein L35 [K02916]
- rplD (NSCAC_0354): large subunit ribosomal protein L4 [K02926]
- rplE (NSCAC_0365): large subunit ribosomal protein L5 [K02931]
- rplF (NSCAC_0368): large subunit ribosomal protein L6 [K02933]
- rplL (NSCAC_0345): large subunit ribosomal protein L7/L12 [K02935]
- rplI (NSCAC_0157): large subunit ribosomal protein L9 [K02939]
- rpsA (NSCAC_0886): small subunit ribosomal protein S1 [K02945]
- rpsJ (NSCAC_0352): small subunit ribosomal protein S10 [K02946]
- rpsK (NSCAC_0375): small subunit ribosomal protein S11 [K02948]
- rpsL (NSCAC_0348): small subunit ribosomal protein S12 [K02950]
- rpsM (NSCAC_0374): small subunit ribosomal protein S13 [K02952]
- rpsN (NSCAC_0366): small subunit ribosomal protein S14 [K02954]
- rpsO (NSCAC_0578): small subunit ribosomal protein S15 [K02956]
- rpsP (NSCAC_0528): small subunit ribosomal protein S16 [K02959]
- rpsQ (NSCAC_0362): small subunit ribosomal protein S17 [K02961]
- rpsR (NSCAC_0156): small subunit ribosomal protein S18 [K02963]
- rpsS (NSCAC_0357): small subunit ribosomal protein S19 [K02965]
- rpsB (NSCAC_0399): small subunit ribosomal protein S2 [K02967]
- rpsT (NSCAC_1711): small subunit ribosomal protein S20 [K02968]
- rpsU (NSCAC_0025): small subunit ribosomal protein S21 [K02970]
- rpsC (NSCAC_0359): small subunit ribosomal protein S3 [K02982]
- rpsD (NSCAC_0376): small subunit ribosomal protein S4 [K02986]
- rpsE (NSCAC_0370): small subunit ribosomal protein S5 [K02988]
- rpsF (NSCAC_0155): small subunit ribosomal protein S6 [K02990]
- rpsG (NSCAC_0349): small subunit ribosomal protein S7 [K02992]
- rpsH (NSCAC_0367): small subunit ribosomal protein S8 [K02994]
- rpsI (NSCAC_0174): small subunit ribosomal protein S9 [K02996]

The pathway described above: Ribosome - Candidatus Nitrosacidococcus tergens
KEGG pathway ntg03010
Class: Genetic Information Processing > Translation
